Isopentenyl diphosphate biosynthesis via DXP pathway in Allobacillus salarius

Class: Isoprenoid biosynthesis. Proteins placed by automatic annotation (unreviewed entries).

Sub-pathway: isopentenyl diphosphate from 1-deoxy-D-xylulose 5-phosphate
Step 1 of 6: 1-deoxy-D-xylulose-5-phosphate reductoisomerase (EC 1.1.1.267). Genes: dxr (FPQ13_02705, A0A556PS35)
  2-C-methyl-D-erythritol 4-phosphate + NADP(+) = 1-deoxy-D-xylulose 5-phosphate + NADPH + H(+) [RHEA:13717]
Step 2 of 6: 2-C-methyl-D-erythritol 4-phosphate cytidylyltransferase (EC 2.7.7.60). Genes: ispD (FPQ13_07485, A0A556PL98)
  2-C-methyl-D-erythritol 4-phosphate + CTP + H(+) = 4-CDP-2-C-methyl-D-erythritol + diphosphate [RHEA:13429]
Step 3 of 6: 4-(cytidine 5'-diphospho)-2-C-methyl-D-erythritol kinase (EC 2.7.1.148). Genes: ispE (FPQ13_10895, A0A556PBP1)
  4-CDP-2-C-methyl-D-erythritol + ATP = 4-CDP-2-C-methyl-D-erythritol 2-phosphate + ADP + H(+) [RHEA:18437]
Step 4 of 6: 2-C-methyl-D-erythritol 2,4-cyclodiphosphate synthase (EC 4.6.1.12). Genes: ispF (FPQ13_07490, A0A556PL97)
  4-CDP-2-C-methyl-D-erythritol 2-phosphate = 2-C-methyl-D-erythritol 2,4-cyclic diphosphate + CMP [RHEA:23864]
Step 5 of 6: (E)-4-hydroxy-3-methylbut-2-enyl-diphosphate synthase (flavodoxin) (EC 1.17.7.3). Genes: ispG (FPQ13_01205, A0A556PTL0)
  (2E)-4-hydroxy-3-methylbut-2-enyl diphosphate + oxidized [flavodoxin] + H2O + 2 H(+) = 2-C-methyl-D-erythritol 2,4-cyclic diphosphate + reduced [flavodoxin] [RHEA:43604]
Step 6 of 6: 4-hydroxy-3-methylbut-2-enyl diphosphate reductase (EC 1.17.7.4). Genes: ispH (FPQ13_01230, A0A556PTJ4)
  dimethylallyl diphosphate + 2 oxidized [2Fe-2S]-[ferredoxin] + H2O = (2E)-4-hydroxy-3-methylbut-2-enyl diphosphate + 2 reduced [2Fe-2S]-[ferredoxin] + 2 H(+) [RHEA:24825]
  isopentenyl diphosphate + 2 oxidized [2Fe-2S]-[ferredoxin] + H2O = (2E)-4-hydroxy-3-methylbut-2-enyl diphosphate + 2 reduced [2Fe-2S]-[ferredoxin] + 2 H(+) [RHEA:24488]
